Organism: Leptospira wolbachii serovar Codice str. CDC. Proteins placed by automatic annotation (unreviewed entries).

Other members. Genes: LEP1GSC195_3555 (R8ZZS4)

Pathway: UDP-alpha-D-xylose biosynthesis (nucleotide-sugar biosynthesis) in Leptospira wolbachii serovar Codice str. CDC.
